TRARG1
Organism: Homo sapiens
Evidence: text mining, prediction, high-throughput screens or automatic expansion of pathway diagrams; not curated as such by hand
Identifier: Q8IXB3
Protein name: Trafficking regulator of GLUT4 1

Text-mined or predicted regulation:
1. Transcription factors without a cited paper, each regulates transcription of TRARG1: CEBPA [ARACNe-GTEx, PAZAR, DoRothEA confidence D]; CTCF, EGR1, ESR1, ETS1, FOXP1, PRDM14, TFAP2C [PAZAR, DoRothEA confidence D]